Benzoate degradation - Cellulomonas gilvus
KEGG pathway cga00362
Organism: Cellulomonas gilvus (Prokaryotes > Bacteria > Actinomycetota > Cellulomonas)
Genes are placed on KEGG's reference pathway by orthology. The organism may not use every step.
Only part of this genome's gene assignments is listed here.
Class: Metabolism > Xenobiotics biodegradation and metabolism

[Reactions]
  Cyclohexane-1-carboxylate => trans-4-Hydroxycyclohexanecarboxylate. Cyclohexane-1-carboxylate + 2 Reduced ferredoxin + Oxygen + 2 H+ <=> trans-4-Hydroxycyclohexanecarboxylate + 2 Oxidized ferredoxin + H2O (R13327, EC 1.14.15.40). Catalysed by 3-phenylpropionate/trans-cinnamate dioxygenase ferredoxin reductase component: Celgi_0929.
  Catechol => 2-Hydroxymuconate semialdehyde. Catechol + Oxygen <=> 2-Hydroxymuconate semialdehyde (R00816, EC 1.13.11.2). Catalysed by catechol 2,3-dioxygenase: Celgi_1668.
  3-Oxoadipyl-CoA => Succinyl-CoA + Acetyl-CoA. Succinyl-CoA + Acetyl-CoA <=> CoA + 3-Oxoadipyl-CoA (R00829, EC 2.3.1.16). Catalysed by acetyl-CoA acyltransferase: Celgi_1484.
  3-Oxopimeloyl-CoA => Glutaryl-CoA. 3-Oxopimeloyl-CoA + CoA <=> Glutaryl-CoA + Acetyl-CoA (R05586, EC 2.3.1.16). Catalysed by acetyl-CoA acyltransferase: Celgi_1484.
  Acetoacetyl-CoA => Acetyl-CoA. 2 Acetyl-CoA <=> CoA + Acetoacetyl-CoA (R00238, EC 2.3.1.16, 2.3.1.9). Catalysed by acetyl-CoA C-acetyltransferase: Celgi_2731; acetyl-CoA acyltransferase: Celgi_1484.
  3-Sulfocatechol => 2-Hydroxymuconate. 3-Sulfocatechol + Oxygen + H2O <=> 2-Hydroxymuconate + Sulfite (R07795, EC 1.13.11.2). Catalysed by catechol 2,3-dioxygenase: Celgi_1668.
